Oxidoreductases: catalyzing the reaction X-H + Y-H = 'X-Y' (EC 1.21) in the metabolic network rhea_NEUCR of Neurospora crassa (strain ATCC 24698 / 74-OR23-1A / CBS 708.71 / DSM 1257 / FGSC 987)

- hercynylcysteine S-oxide synthase: S-(hercyn-2-yl)-L-cysteine S-oxide + H2O <=> hercynine + O2 + L-cysteine [generic compartment 1]. Genes: egt-1. EC 1.21.3.10
